Pathway: Pentose and glucuronate interconversions - Naegleria gruberi
KEGG pathway ngr00040
Organism: Naegleria gruberi (Eukaryotes > Protists > Heterolobosea > Tetramitia)
Derived from the reference map by orthology, which does not show that the pathway is active here.
Class: Metabolism > Carbohydrate metabolism

Ascorbate biosynthesis, animals, glucose-1P => ascorbate (module M00129, partly present):
Step 1: D-Glucose 1-phosphate => UDP-glucose. UTP + D-Glucose 1-phosphate <=> Diphosphate + UDP-glucose (R00289, EC 2.7.7.9). Catalysed by UTP--glucose-1-phosphate uridylyltransferase: NAEGRDRAFT_81056.
Step 2: UDP-glucose <=> UDP-glucuronate. UDP-glucose + H2O + 2 NAD+ <=> UDP-glucuronate + 2 NADH + 2 H+ (R00286, EC 1.1.1.22). Catalysed by UDPglucose 6-dehydrogenase: NAEGRDRAFT_58202, NAEGRDRAFT_61772.
Step 3: UDP-glucuronate <=> beta-D-Glucuronoside. UDP-glucuronate + ROH <=> UDP + beta-D-Glucuronoside (R01383, EC 2.4.1.17). Catalysed by glucuronosyltransferase: NAEGRDRAFT_72667.
Step 4: beta-D-Glucuronoside => D-Glucuronate. Reaction R01478. No gene is listed for this step.
Step 5: D-Glucuronate <=> L-Gulonate. L-Gulonate + NADP+ <=> D-Glucuronate + NADPH + H+ (R01481, EC 1.1.1.2). Catalysed by alcohol dehydrogenase (NADP+): NAEGRDRAFT_60591.
Step 6: L-Gulonate => L-Gulono-1,4-lactone. Reaction R02933. No gene is listed for this step.
Step 7: L-Gulono-1,4-lactone => Ascorbate. L-Gulono-1,4-lactone + Oxygen <=> L-xylo-Hexulonolactone + Hydrogen peroxide (R03184, EC 1.1.3.8). Catalysed by L-gulonolactone oxidase: NAEGRDRAFT_62943. Then: Ascorbate <=> L-xylo-Hexulonolactone (R00647). Non-enzymatic. Alternatively: L-Gulono-1,4-lactone + Oxygen <=> Ascorbate + Hydrogen peroxide (R10053, EC 1.1.3.8). Catalysed by L-gulonolactone oxidase: NAEGRDRAFT_62943.

Further reactions:
* D-Xylulose <=> D-Xylulose 5-phosphate. ATP + D-Xylulose <=> ADP + D-Xylulose 5-phosphate (R01639, EC 2.7.1.17). Catalysed by xylulokinase: NAEGRDRAFT_31853.
* Xylitol <=> D-Xylose. Xylitol + NADP+ <=> D-Xylose + NADPH + H+ (R01431, EC 1.1.1.21). Catalysed by aldehyde reductase: NAEGRDRAFT_44884.
* D-Xylose => D-Xylonolactone. D-Xylose + NADP+ <=> D-Xylonolactone + NADPH + H+ (R01430, EC 1.1.1.179). Catalysed by dihydrodiol dehydrogenase / D-xylose 1-dehydrogenase (NADP): NAEGRDRAFT_56213; D-xylose 1-dehydrogenase (NADP+, D-xylono-1,5-lactone-forming): NAEGRDRAFT_68788.
* D-Ribulose 5-phosphate <=> D-Xylulose 5-phosphate (R01529, EC 5.1.3.1). Catalysed by ribulose-phosphate 3-epimerase: NAEGRDRAFT_30757.
* L-Arabitol <=> L-Arabinose. L-Arabitol + NAD+ <=> L-Arabinose + NADH + H+ (R01758, EC 1.1.1.21). Catalysed by aldehyde reductase: NAEGRDRAFT_44884.
* L-Arabitol <=> L-Arabinose. L-Arabitol + NADP+ <=> L-Arabinose + NADPH + H+ (R01759, EC 1.1.1.21). Catalysed by aldehyde reductase: NAEGRDRAFT_44884.
